Pathway: Protein export - Diaphorina citri (Asian citrus psyllid)
KEGG pathway dci03060
Organism: Diaphorina citri (Asian citrus psyllid) (Eukaryotes > Animals > Insects > other Insecta)
Genes are placed on KEGG's reference pathway by orthology. The organism may not use every step.
Class: Genetic Information Processing > Folding, sorting and degradation

Genes
* 103514265: mitochondrial inner membrane protein OXA1L-like [K03217]
* Sec61alpha (103510285): protein transport protein Sec61 subunit alpha isoform X2 [K10956]
* 103507004: protein transport protein Sec61 subunit beta-like [K09481]
* 103507007: protein transport protein Sec61 subunit beta-like [K09481]
* 103519105: protein transport protein Sec61 gamma-1 subunit [K07342]
* Trp1 (103518213): translocation protein SEC62 isoform X1 [K12275]
* 103505072: translocation protein SEC63 homolog isoform X2 [K09540]
* 103505075: translocation protein SEC63 homolog [K09540]
* 103513817: LOW QUALITY PROTEIN: endoplasmic reticulum chaperone BiP-like [K09490; EC 5.6.1.10]
* Srp14 (103512438): signal recognition particle 14 kDa protein [K03104]
* 103519736: signal recognition particle subunit SRP72-like [K03108]
* Srp68 (103508514): signal recognition particle subunit SRP68 [K03107]
* Srp19 (103516245): signal recognition particle 19 kDa protein [K03105]
* SrpRalpha (103513738): signal recognition particle receptor subunit alpha homolog [K13431]
* 103512303: signal recognition particle receptor subunit beta-like [K12272]
* 103523444: signal recognition particle receptor subunit beta-like [K12272]
* 103508199: ATPase ASNA1 homolog [K01551; EC 7.3.2.7, 7.3.-.-]
* 103524143: ATPase ASNA1 homolog [K01551; EC 7.3.2.7, 7.3.-.-]
* 103512650: Golgi to ER traffic protein 4 homolog [K23387]
* 103520837: Golgi to ER traffic protein 4 homolog B-like [K23387]
* 103507108: ubiquitin-like protein 4A isoform X2 [K23388]
* 103509272: large proline-rich protein BAG6 [K23390]
* 103511327: small glutamine-rich tetratricopeptide repeat-containing protein beta [K16365]
* 103519115: transmembrane protein 208 [K27164]
* Spase12 (103515141): signal peptidase complex subunit 1 [K12946; EC 3.4.-.-]
* Spase25 (103511381): probable signal peptidase complex subunit 2 [K12947; EC 3.4.-.-]
* 103521424: signal peptidase complex subunit 3-like isoform X2 [K12948; EC 3.4.-.-]
* 103522133: signal peptidase complex subunit 3-like [K12948; EC 3.4.-.-]
* twr (103513625): signal peptidase complex catalytic subunit SEC11A [K13280; EC 3.4.21.89]
* 103513626: signal peptidase complex catalytic subunit SEC11A-like [K13280; EC 3.4.21.89]
* 103512481: mitochondrial inner membrane protease subunit 1-like [K09647; EC 3.4.21.-]
* 103522436: mitochondrial inner membrane protease subunit 1-like [K09647; EC 3.4.21.-]
* 103508763: mitochondrial inner membrane protease subunit 2 [K09648; EC 3.4.21.-]
